microRNA family: miR-128 (seed CACAGUG)
Species: Xenopus tropicalis
Database: TargetScanHuman 8.0
Description: Members: xtr-miR-128 UCACAGUGAACCGGUCUCUUUU
Method: default predictions from seed matches in 3' UTRs; a lower score predicts stronger repression; sites lie in this species' sequence aligned to the human 3' UTR, and genes are matched by the human symbol

Cumulative weighted context++ score -0.4 or lower (22):
aff4 apba2 bmi1 caln1 COMMD3-BMI1 fam184a grik3 lbh mtss2 nrbf2 nrep nyap2 plk2 prkaa2 rnf38 rybp sgms1 szrd1 UBE2NL ube2w wnk1 znf385d

Score from -0.4 to -0.2 (63):
abhd17b, acta2, aff3, appbp2, bltp1, cnn3, col21a1, dazap2, dll4, elovl6, fbxw7, flrt3, fubp3, gab1, hoxa10, insm1, irs1, isl1, jag1, kdm7a, klf4, man1a1, map4k5, mllt10, mmd,
mosmo, MSANTD3-TMEFF1, msi2, nalf2, ngly1, nova1, nr2f2, nr5a2, onecut2, otx2, pde3b, peds1, peli2, plppr1, ppm1e, ppme1, rap1b, rapgef2, reln, sec24a, sertad2, socs6, sorl1, spopl, spry2,
syt1, tcf4, tgfbr3, tmeff1, TMEM189-UBE2V1, tsc1, ube2v1, unc13c, upf1, zc3h12c, znf462, znf618, znf827

Score weaker than -0.2, or not scored (117):
abl2, adam10, ank2, antxr2, app, arfgef1, ARHGAP19-SLIT1, arid1b, arid2, arx, baz2b, bmpr2, c3h15orf61, cables1, cdh11, cited2, col3a1, coro1c, cpeb3, cpeb4, crebrf, ctdspl, ddah1, dnajc13, dtna,
ebf3, elavl2, ell2, en2, enah, erg, eya4, fbxo30, fbxo33, fgf14, flnb, foxp2, fryl, hapln1, hipk3, hoxc6, iqsec1, jmjd1c, kcna4, kcnd3, kif5b, kmt2c, lin28b, mapk14, mapk6,
marcks, med13, med14, meis2, mier3, miga2, mn1, naa15, ndufs4, nfia, nipbl, nol4, nrp2, nrxn1, osbpl10, pals2, pappa, pde7b, pde8b, pdpk1, pds5b, plag1, ppfia2, ppm1h, ppp1cc,
ppp4r2, qki, rbbp6, rere, rgs17, RP11-192H23.4, rsbn1l, runx1, satb2, sema6a, sirt1, skor1, snap25, sox11, sptbn1, stat1, stk39, suco, tead1, tnpo1, top1, uba2, ube2n, ubn2, ubr1,
ubr5, ugcg, unkl, usp42, vegfc, wsb1, wwc2, ywhab, zbtb20, zbtb34, zc3h12b, zfhx3, zfhx4, zfp36l2, zhx1, znf516, zzz3
